Organism: Janibacter limosus. Proteins placed by automatic annotation (unreviewed entries).

Sub-pathway: 5-phospho-alpha-D-ribose 1-diphosphate from D-ribose 5-phosphate (route I)
Step 1 of 1: ribose-phosphate diphosphokinase (EC 2.7.6.1). Genes: prs (EXU32_02100, A0A4P6MV51)
  D-ribose 5-phosphate + ATP = 5-phospho-alpha-D-ribose 1-diphosphate + AMP + H(+) [RHEA:15609]

Pathway: 5-phospho-alpha-D-ribose 1-diphosphate biosynthesis (metabolic intermediate biosynthesis) in Janibacter limosus.
